Organism: Kitasatospora cineracea. Proteins placed by automatic annotation (unreviewed entries).

Sub-pathway: cob(II)yrinate a,c-diamide from precorrin-2 (aerobic route)
Step 9 of 10: hydrogenobyrinic acid a,c-diamide synthase (glutamine-hydrolyzing) (EC 6.3.5.9). Genes: cobB (EDD38_0306, A0A3N4RMM5)
  hydrogenobyrinate + 2 L-glutamine + 2 ATP + 2 H2O = hydrogenobyrinate a,c-diamide + 2 L-glutamate + 2 ADP + 2 phosphate + 2 H(+) [RHEA:12544]

Sub-pathway: cob(II)yrinate a,c-diamide from sirohydrochlorin (anaerobic route)
Step 6 of 10: cobalt-precorrin-5B (C(1))-methyltransferase (EC 2.1.1.195). Genes: cbiD (EDD38_6276, A0A3N4R8X3)
  Co-precorrin-5B + S-adenosyl-L-methionine = Co-precorrin-6A + S-adenosyl-L-homocysteine [RHEA:26285]

Sub-pathway: adenosylcobalamin from cob(II)yrinate a,c-diamide
Step 2 of 7: corrinoid adenosyltransferase (EC 2.5.1.17). Genes: EDD38_0877 (A0A3N4RP53)
  2 cob(II)alamin + reduced [electron-transfer flavoprotein] + 2 ATP = 2 adenosylcob(III)alamin + 2 triphosphate + oxidized [electron-transfer flavoprotein] + 3 H(+) [RHEA:28671]
  2 cob(II)yrinate a,c diamide + reduced [electron-transfer flavoprotein] + 2 ATP = 2 adenosylcob(III)yrinate a,c-diamide + 2 triphosphate + oxidized [electron-transfer flavoprotein] + 3 H(+) [RHEA:11528]
Step 5 of 7: adenosylcobinamide-phosphate guanylyltransferase (EC 2.7.7.62); adenosylcobinamide kinase (EC 2.7.1.156). Genes: EDD38_3502 (A0A3N4RWM5)
  adenosylcob(III)inamide phosphate + GTP + H(+) = adenosylcob(III)inamide-GDP + diphosphate [RHEA:22712]
  adenosylcob(III)inamide + ATP = adenosylcob(III)inamide phosphate + ADP + H(+) [RHEA:15769]
  adenosylcob(III)inamide + GTP = adenosylcob(III)inamide phosphate + GDP + H(+) [RHEA:15765]
Step 7 of 7: adenosylcobinamide-GDP ribazoletransferase (EC 2.7.8.26). Genes: cobS (EDD38_3500, A0A3N4RP73)
  alpha-ribazole 5'-phosphate + adenosylcob(III)inamide-GDP = adenosylcob(III)alamin 5'-phosphate + GMP + H(+) [RHEA:23560]
  alpha-ribazole + adenosylcob(III)inamide-GDP = adenosylcob(III)alamin + GMP + H(+) [RHEA:16049]

Not placed at a step:
Other members. Genes: EDD38_6273 (A0A3N4R6H3), EDD38_6289 (A0A3N4RCN2), EDD38_6275 (A0A3N4RE13), cobQ (EDD38_0303, A0A3N4RF31), EDD38_6290 (A0A3N4RQH1), cobD (EDD38_0302, A0A3N4RUL4), EDD38_6274 (A0A3N4RYF3), EDD38_4165 (A0A3N4RYP7)

Pathway: adenosylcobalamin biosynthesis (cofactor biosynthesis) in Kitasatospora cineracea.
